Organism: Arabis alpina
Source: PlantRegMap
Method: promoter motif matches that lie in conserved elements or pass the FunTFBS conservation filter

Targets with a functional binding site (FunTFBS) (12):
AALP_AA1G278100, AALP_AA1G331900, AALP_AA2G128200, AALP_AA3G291500, AALP_AA3G350800, AALP_AA6G124500, AALP_AA7G075600, AALP_AA7G211800, AALP_AA8G248900, AALP_AAs39140U000400, AALP_AAs39140U000500, AALP_AAs55697U000500

Targets with a motif in a conserved element (78):
AALP_AA3G099200, AALP_AA3G314300, AALP_AA3G335700, AALP_AA1G193500, AALP_AA1G081500, AALP_AAs74635U000900, AALP_AA1G034400, AALP_AA5G168300, AALP_AA2G160100, AALP_AA3G049300, AALP_AA8G279500, AALP_AA8G433100, AALP_AA5G225800, AALP_AA7G265900, AALP_AA4G228100, AALP_AA4G064500, AALP_AA8G478300, AALP_AA4G151800, AALP_AA7G232900, AALP_AA1G296600, AALP_AA6G234700, AALP_AA6G116300, AALP_AA2G094400, AALP_AA6G070800, AALP_AA1G303000,
AALP_AA2G083100, AALP_AA7G103800, AALP_AAs42083U000100, AALP_AA7G110700, AALP_AA4G251400, AALP_AA7G004300, AALP_AA8G320000, AALP_AA8G475600, AALP_AA5G225700, AALP_AA2G247300, AALP_AA4G099500, AALP_AA4G144300, AALP_AA4G048100, AALP_AA5G238200, AALP_AA5G083100, AALP_AA5G011000, AALP_AA1G262600, AALP_AA1G017100, AALP_AA5G253000, AALP_AA1G154100, AALP_AA4G256100, AALP_AA3G102100, AALP_AA4G045600, AALP_AA6G353500, AALP_AA5G123000,
AALP_AA5G195000, AALP_AA6G006400, AALP_AA4G157800, AALP_AA4G121000, AALP_AA8G491000, AALP_AA1G164900, AALP_AA4G152000, AALP_AA3G335000, AALP_AA7G190800, AALP_AA8G063700, AALP_AA4G118400, AALP_AA8G113000, AALP_AA3G329800, AALP_AA5G101700, AALP_AA3G121300, AALP_AA8G268400, AALP_AA3G162400, AALP_AA8G086200, AALP_AA3G334900, AALP_AAs67539U000300, AALP_AAs66747U002300, AALP_AA8G384000, AALP_AA6G283200, AALP_AA2G199500, AALP_AA8G384100,
AALP_AA3G220400, AALP_AA6G016700, AALP_AAs39140U000900

Regulon: AALP_AA2G237900 targets
